Organism: Populus trichocarpa
Source: PlantGSEA

Genes (1):
Potri.008G002600

Gene set: KEGG_GC-RICH_SEQUENCE_DNA-BINDING_FACTOR
GC-rich sequence DNA-binding factor
